Methionine biosynthesis in Yersinia enterocolitica sub enterocolitica 8081

Genome GCF_000009345.1 (Gammaproteobacteria); 7 of 10 orthologous groups present.

- ThrA, Homoserine dehydrogenase (COG0460; EC 1.1.1.3): YE_RS00565 (WP_011815295.1, 811 aa), YE_RS03060 (WP_011815532.1, 819 aa)
- MetA, Homoserine O-succinyltransferase (COG1897; EC 2.3.1.46): YE_RS19430 (WP_005174582.1, 309 aa)
- MetC, Cystathionine gamma-synthase (COG0626; EC 2.5.1.48): YE_RS00560 (WP_011815294.1, 385 aa), YE_RS07450 (WP_005171316.1, 381 aa), YE_RS18300 (WP_005174070.1, 403 aa)
- MetE, Methionine synthase II (cobalamin-independent) (COG0620; EC 2.1.1.14): YE_RS01275 (WP_005176312.1, 758 aa)
- MetH1, Methionine synthase I (cobalamin-dependent), methyltransferase domain (COG0646; EC 2.1.1.13): YE_RS19400 (WP_011817311.1, 1231 aa)
- MetH2, Methionine synthase I, cobalamin-binding domain (COG1410; EC 2.1.1.13): YE_RS19400 (WP_011817311.1, 1231 aa)
- MetK, S-adenosylmethionine synthetase (COG0192; EC 2.5.1.6): YE_RS17130 (WP_011817040.1, 384 aa)
Not found in this genome: MET2 (COG2021), MET17 (COG2873), MetK2 (COG1812)
